Organism: Castanea mollissima
Source: PlantRegMap (part 1 of 8)

Genes with the motif in their promoter (9411):
g36228, augustus_masked-scaffold14421-abinit-gene-0.1, maker-scaffold00768-augustus-gene-0.39, g53170, g49834, g20136, maker-scaffold02488-snap-gene-0.35, g73884, augustus_masked-scaffold10809-abinit-gene-0.1, g15161, g76727, g20139, g37610, g51386, augustus_masked-scaffold01143-abinit-gene-0.3, g78243, g70373, maker-scaffold00508-augustus-gene-0.34, g19982, g19633, maker-scaffold08727-snap-gene-0.13, g56966, augustus_masked-scaffold03775-abinit-gene-0.2, g14192, g1233,
maker-scaffold08289-snap-gene-0.12, g31628, maker-scaffold12892-augustus-gene-0.10, snap_masked-scaffold13826-abinit-gene-0.7, maker-scaffold01554-snap-gene-0.86, snap_masked-scaffold03160-abinit-gene-0.10, g60527, maker-scaffold01600-augustus-gene-0.31, maker-scaffold19178-snap-gene-0.7, g22820, maker-scaffold20459-augustus-gene-0.2, g40323, g73914, augustus_masked-scaffold16276-abinit-gene-0.2, g30373, g67696, g72976, snap_masked-scaffold01585-abinit-gene-0.19, maker-scaffold01062-augustus-gene-0.34, maker-scaffold04308-augustus-gene-0.16, maker-scaffold02285-augustus-gene-0.24, maker-scaffold00344-augustus-gene-1.10, g35151, maker-scaffold01590-augustus-gene-0.42, g59721,
g38581, g45510, g33470, maker-scaffold05711-augustus-gene-0.16, g29742, maker-scaffold13001-snap-gene-0.7, augustus_masked-scaffold05711-abinit-gene-0.5, g47202, maker-scaffold00354-augustus-gene-0.38, augustus_masked-scaffold11940-abinit-gene-0.3, maker-scaffold01677-snap-gene-0.34, snap_masked-scaffold20888-abinit-gene-0.3, maker-scaffold00575-augustus-gene-0.27, g3630, g78344, g30289, maker-scaffold00402-snap-gene-1.25, maker-scaffold18129-snap-gene-0.4, maker-scaffold07970-augustus-gene-0.6, maker-scaffold00394-augustus-gene-0.31, maker-scaffold00581-augustus-gene-0.25, g69001, maker-scaffold01125-snap-gene-0.55, g53458, g34794,
g34950, maker-scaffold04276-snap-gene-0.24, snap_masked-scaffold06259-abinit-gene-0.12, g65883, augustus_masked-scaffold06094-abinit-gene-0.5, g56337, g6967, g74817, snap_masked-scaffold39435-abinit-gene-0.3, g18384, g68636, g52506, maker-scaffold02204-snap-gene-0.35, maker-scaffold00978-augustus-gene-0.43, g12205, g2598, g67792, maker-scaffold03324-augustus-gene-0.20, maker-scaffold15408-snap-gene-0.6, maker-scaffold11347-augustus-gene-0.10, maker-scaffold09069-augustus-gene-0.9, g1701, g10141, g48730, snap_masked-scaffold11380-abinit-gene-0.3,
g56226, augustus_masked-scaffold01666-abinit-gene-0.2, snap_masked-scaffold35378-abinit-gene-0.3, snap_masked-scaffold03433-abinit-gene-0.14, g45310, g24199, maker-scaffold07888-snap-gene-0.11, g9149, g36041, augustus_masked-scaffold01782-abinit-gene-0.4, g6921, g49813, g34940, g71765, g23527, g71442, g18446, g56202, augustus_masked-scaffold00932-abinit-gene-0.22, g39952, g76377, g24671, g27354, maker-scaffold16406-augustus-gene-0.6, augustus_masked-scaffold03202-abinit-gene-0.1,
snap_masked-scaffold21658-abinit-gene-0.1, maker-scaffold01900-augustus-gene-0.38, maker-scaffold18901-snap-gene-0.4, maker-scaffold06178-snap-gene-0.14, maker-scaffold28973-augustus-gene-0.2, maker-scaffold07290-snap-gene-0.13, g35377, g77462, g23073, g9973, maker-scaffold05246-augustus-gene-0.6, maker-scaffold01077-augustus-gene-0.31, g41993, g67706, g49325, g11167, g24920, g66632, g8864, g19068, maker-scaffold14235-augustus-gene-0.5, g49608, maker-scaffold00822-snap-gene-0.55, maker-scaffold00239-augustus-gene-0.40, g42000,
g40093, g78927, maker-scaffold01670-augustus-gene-0.27, g15408, maker-scaffold06455-snap-gene-0.18, maker-scaffold00467-snap-gene-0.37, g42474, maker-scaffold05491-snap-gene-0.18, augustus_masked-scaffold06696-abinit-gene-0.3, g67042, g60942, g29179, g41653, g8824, snap_masked-scaffold15827-abinit-gene-0.2, g48185, augustus_masked-scaffold08812-abinit-gene-0.1, maker-scaffold00358-augustus-gene-0.46, g70145, g27595, maker-scaffold11272-snap-gene-0.6, maker-scaffold01216-snap-gene-0.35, maker-scaffold15704-augustus-gene-0.2, g37250, g53401,
maker-scaffold00057-augustus-gene-1.53, augustus_masked-scaffold03352-abinit-gene-0.0, g23585, maker-scaffold02762-augustus-gene-0.21, augustus_masked-scaffold04043-abinit-gene-0.2, maker-scaffold00016-augustus-gene-2.24, augustus_masked-scaffold30608-abinit-gene-0.0, maker-scaffold19641-snap-gene-0.6, g75193, g36191, maker-scaffold05312-augustus-gene-0.11, g36483, maker-scaffold04148-augustus-gene-0.17, g35175, augustus_masked-scaffold03308-abinit-gene-0.1, g74071, g34479, g74162, augustus_masked-scaffold06364-abinit-gene-0.0, g53511, g47254, g62590, g8452, g36625, maker-scaffold02350-augustus-gene-0.22,
augustus_masked-scaffold16667-abinit-gene-0.0, maker-scaffold25291-snap-gene-0.1, maker-scaffold01014-snap-gene-0.42, g70253, g41746, g44722, maker-scaffold00215-augustus-gene-0.35, augustus_masked-scaffold01872-abinit-gene-0.1, g21028, g8484, g79400, g3383, g69021, g5640, g80151, augustus_masked-scaffold00712-abinit-gene-0.0, g18395, g43622, g77634, maker-scaffold09409-augustus-gene-0.6, g72984, maker-scaffold08960-augustus-gene-0.6, g48083, snap_masked-scaffold14628-abinit-gene-0.12, g63934,
maker-scaffold00259-snap-gene-0.40, g34728, g15490, g66835, g25209, g52187, snap_masked-scaffold39435-abinit-gene-0.2, g18398, maker-scaffold00602-augustus-gene-0.54, g57201, g77075, g39283, maker-scaffold03046-snap-gene-0.16, g12230, g72749, g60624, g53031, g46688, augustus_masked-scaffold01972-abinit-gene-0.10, augustus_masked-scaffold14594-abinit-gene-0.0, g12989, g48851, g29599, g71909, g43803,
maker-scaffold02727-snap-gene-0.22, g38860, g71298, augustus_masked-scaffold06509-abinit-gene-0.4, g73707, snap_masked-scaffold02721-abinit-gene-0.24, maker-scaffold00002-snap-gene-3.26, g49221, g43510, g30372, g37563, g46773, g37956, maker-scaffold00325-snap-gene-0.41, augustus_masked-scaffold04084-abinit-gene-0.5, snap_masked-scaffold01338-abinit-gene-0.23, g56564, maker-scaffold00476-augustus-gene-0.35, g41735, g70458, g25207, g38342, g3588, augustus_masked-scaffold00890-abinit-gene-0.10, g74262,
augustus_masked-scaffold01908-abinit-gene-0.3, g73567, g41868, g11753, g14975, g35661, g18799, maker-scaffold02099-snap-gene-0.33, g71306, augustus_masked-scaffold41151-abinit-gene-0.0, g28102, g73590, g7083, g33565, g23436, g38732, g27097, g57291, augustus_masked-scaffold17891-abinit-gene-0.2, maker-scaffold08760-augustus-gene-0.10, g19902, g77098, maker-scaffold07854-snap-gene-0.23, maker-scaffold04762-snap-gene-0.21, maker-scaffold09542-snap-gene-0.5,
g42822, g68140, g47262, augustus_masked-scaffold00796-abinit-gene-0.3, g80200, g22679, g9180, g36488, maker-scaffold00265-snap-gene-0.31, maker-scaffold12378-augustus-gene-0.3, maker-scaffold02940-augustus-gene-0.17, snap_masked-scaffold04630-abinit-gene-0.10, g67473, maker-scaffold00362-augustus-gene-0.32, g62549, augustus_masked-scaffold06726-abinit-gene-0.6, maker-scaffold06192-snap-gene-0.11, maker-scaffold00167-augustus-gene-0.41, g80133, g1296, maker-scaffold00475-snap-gene-0.48, g4787, maker-scaffold07062-snap-gene-0.18, augustus_masked-scaffold09184-abinit-gene-0.1, g52650,
augustus_masked-scaffold00427-abinit-gene-0.0, snap_masked-scaffold08278-abinit-gene-0.10, augustus_masked-scaffold00763-abinit-gene-0.1, g60955, g72105, g49517, g50270, g39909, snap_masked-scaffold31061-abinit-gene-0.2, maker-scaffold23116-augustus-gene-0.5, g80003, maker-scaffold01667-snap-gene-0.36, g20812, g5970, augustus_masked-scaffold00821-abinit-gene-0.6, augustus_masked-scaffold03794-abinit-gene-0.0, g30574, g71243, maker-scaffold02437-snap-gene-0.46, g1453, g77164, maker-scaffold00695-augustus-gene-0.32, maker-scaffold03942-snap-gene-0.16, maker-scaffold00183-snap-gene-1.24, g65771,
maker-scaffold26864-snap-gene-0.5, maker-scaffold14766-snap-gene-0.5, g12605, g57284, g57204, snap_masked-scaffold07412-abinit-gene-0.8, g59727, g48522, maker-scaffold00533-snap-gene-0.18, g17565, g720, g32019, maker-scaffold01197-augustus-gene-0.45, g46982, maker-scaffold12425-snap-gene-0.11, g29309, g31014, maker-scaffold03941-snap-gene-0.30, g60281, g36329, maker-scaffold06412-augustus-gene-0.14, g65271, g1857, g46975, maker-scaffold11949-snap-gene-0.5,
g19004, snap_masked-scaffold00746-abinit-gene-0.25, snap_masked-scaffold08952-abinit-gene-0.5, augustus_masked-scaffold02353-abinit-gene-0.8, maker-scaffold14380-snap-gene-0.7, g59522, g919, g69080, g21033, g13329, augustus_masked-scaffold00381-abinit-gene-0.14, augustus_masked-scaffold02792-abinit-gene-0.6, maker-scaffold08244-snap-gene-0.19, g49893, g23162, augustus_masked-scaffold00870-abinit-gene-0.0, maker-scaffold01995-augustus-gene-0.30, g76803, g38089, g73146, maker-scaffold00383-snap-gene-0.22, g2051, snap_masked-scaffold01991-abinit-gene-0.14, g6078, g39400,
augustus_masked-scaffold02569-abinit-gene-0.0, augustus_masked-scaffold05752-abinit-gene-0.3, g79939, maker-scaffold05636-augustus-gene-0.9, maker-scaffold07835-snap-gene-0.14, maker-scaffold11351-snap-gene-0.3, g49627, g74572, g16667, g63264, g56, g13097, maker-scaffold19167-snap-gene-0.4, g34708, maker-scaffold11944-snap-gene-0.5, g30993, snap_masked-scaffold39079-abinit-gene-0.1, augustus_masked-scaffold01023-abinit-gene-0.4, maker-scaffold01532-augustus-gene-0.22, augustus_masked-scaffold00179-abinit-gene-1.2, augustus_masked-scaffold00183-abinit-gene-0.2, g36831, maker-scaffold05926-augustus-gene-0.13, maker-scaffold00058-snap-gene-1.33, g55183,
snap_masked-scaffold07088-abinit-gene-0.13, g38115, g24818, maker-scaffold02115-augustus-gene-0.17, g47760, g54582, g66867, g29227, g13538, g4674, maker-scaffold38284-augustus-gene-0.6, g28344, g3759, g56182, g52661, maker-scaffold03463-augustus-gene-0.16, g1712, g26686, g47086, g42116, augustus_masked-scaffold06740-abinit-gene-0.0, maker-scaffold22364-snap-gene-0.8, g50536, g23161, maker-scaffold11271-snap-gene-0.24,
g34616, g25320, g47523, augustus_masked-scaffold09037-abinit-gene-0.2, maker-scaffold07287-snap-gene-0.7, augustus_masked-scaffold00614-abinit-gene-0.0, g47020, g72044, g16082, g54202, g57669, maker-scaffold06643-snap-gene-0.6, maker-scaffold18347-snap-gene-0.3, g28352, g14221, g47013, maker-scaffold03788-augustus-gene-0.25, g67996, g11585, g26405, augustus_masked-scaffold25183-abinit-gene-0.0, g15961, augustus_masked-scaffold17974-abinit-gene-0.0, augustus_masked-scaffold01202-abinit-gene-0.9, maker-scaffold04528-snap-gene-0.14,
maker-scaffold19269-snap-gene-0.6, augustus_masked-scaffold06010-abinit-gene-0.0, augustus_masked-scaffold02587-abinit-gene-0.1, maker-scaffold01074-snap-gene-0.37, g43405, g48783, g78341, augustus_masked-scaffold40360-abinit-gene-0.1, g66851, g10850, augustus_masked-scaffold35187-abinit-gene-0.1, g47195, augustus_masked-scaffold06936-abinit-gene-0.2, g45495, g64135, maker-scaffold00293-augustus-gene-1.11, g35951, maker-scaffold04141-augustus-gene-0.7, maker-scaffold32882-snap-gene-0.4, g39390, g25041, g45891, g78381, g29074, g20359,
g79244, g61728, g57216, g76736, g25338, maker-scaffold35293-snap-gene-0.5, maker-scaffold03620-augustus-gene-0.12, maker-scaffold07528-augustus-gene-0.21, g78506, augustus_masked-scaffold02907-abinit-gene-0.9, g70720, maker-scaffold00938-snap-gene-0.35, g9243, maker-scaffold03847-snap-gene-0.24, g16843, g54665, g6156, maker-scaffold00964-augustus-gene-0.40, maker-scaffold00032-snap-gene-1.47, g56260, g78351, g27356, maker-scaffold00199-augustus-gene-1.19, augustus_masked-scaffold07852-abinit-gene-0.2, augustus_masked-scaffold00678-abinit-gene-0.6,
augustus_masked-scaffold03618-abinit-gene-0.5, maker-scaffold01209-snap-gene-0.37, maker-scaffold02060-augustus-gene-0.33, augustus_masked-scaffold05741-abinit-gene-0.1, g14425, g27263, g43379, g21222, maker-scaffold04917-augustus-gene-0.7, g37220, g38140, g65189, g48255, augustus_masked-scaffold08461-abinit-gene-0.2, augustus_masked-scaffold39289-abinit-gene-0.2, g28101, g52225, g11388, g30033, maker-scaffold36070-augustus-gene-0.6, g48483, maker-scaffold12546-augustus-gene-0.10, g49506, g28896, g17496,
maker-scaffold00391-augustus-gene-1.20, g75733, g29184, maker-scaffold31490-augustus-gene-0.2, augustus_masked-scaffold02163-abinit-gene-0.0, g68576, maker-scaffold03837-augustus-gene-0.19, maker-scaffold03506-augustus-gene-0.17, g4506, g3476, g11240, snap_masked-scaffold17669-abinit-gene-0.3, maker-scaffold04828-snap-gene-0.24, g70149, g61418, maker-scaffold02786-augustus-gene-0.22, g56468, augustus_masked-scaffold11661-abinit-gene-0.0, maker-scaffold16341-augustus-gene-0.5, g6787, g43018, g297, g72506, g24250, g64919,
augustus_masked-scaffold06241-abinit-gene-0.2, maker-scaffold05365-augustus-gene-0.12, maker-scaffold04732-augustus-gene-0.13, g39635, g43530, g21070, g705, g63692, snap_masked-scaffold05309-abinit-gene-0.5, maker-scaffold01162-augustus-gene-0.22, g22867, g48975, maker-scaffold00215-snap-gene-0.36, g45148, g79245, maker-scaffold03579-snap-gene-0.20, g70209, g78063, augustus_masked-scaffold41255-abinit-gene-0.0, g74538, g37437, g15901, g63860, g54121, maker-scaffold01547-snap-gene-0.32,
g66183, maker-scaffold03646-augustus-gene-0.17, g54242, maker-scaffold02460-snap-gene-0.24, augustus_masked-scaffold00292-abinit-gene-0.1, g48411, g23432, g43527, g33881, g14372, g69674, g9279, snap_masked-scaffold18145-abinit-gene-0.1, g69243, augustus_masked-scaffold00362-abinit-gene-0.0, g18987, g62531, g22019, maker-scaffold02338-augustus-gene-0.25, maker-scaffold01728-augustus-gene-0.25, maker-scaffold09226-augustus-gene-0.13, g13200, maker-scaffold01633-augustus-gene-0.20, g12616, g64632,
g71139, g73491, g50793, g47460, g67540, g48077, maker-scaffold15976-augustus-gene-0.4, g62141, g27892, g22388, maker-scaffold01464-snap-gene-0.33, g27983, g78283, maker-scaffold04960-augustus-gene-0.22, augustus_masked-scaffold01073-abinit-gene-0.12, g61967, maker-scaffold06572-augustus-gene-0.6, maker-scaffold12633-augustus-gene-0.8, g65955, g37381, snap_masked-scaffold01404-abinit-gene-0.28, maker-scaffold19465-snap-gene-0.2, snap_masked-scaffold05793-abinit-gene-0.11, g19098, g50163,
g62518, g44982, snap_masked-scaffold10462-abinit-gene-0.2, maker-scaffold00779-augustus-gene-0.31, augustus_masked-scaffold25982-abinit-gene-0.0, g44413, maker-scaffold09933-snap-gene-0.11, g41540, g64086, g50479, g75830, g55009, maker-scaffold00738-augustus-gene-0.29, g73278, g25748, g4910, g34565, g26433, maker-scaffold07876-snap-gene-0.14, maker-scaffold02763-snap-gene-0.20, g73032, g43248, g26870, g6902, g45489,
maker-scaffold02653-augustus-gene-0.18, g57126, g56984, maker-scaffold04414-snap-gene-0.27, maker-scaffold00354-augustus-gene-1.12, maker-scaffold02589-augustus-gene-0.14, g3392, g43883, g1471, g17307, augustus_masked-scaffold07875-abinit-gene-0.1, g79197, augustus_masked-scaffold00781-abinit-gene-0.11, maker-scaffold02749-snap-gene-0.19, snap_masked-scaffold03308-abinit-gene-0.21, g70524, g59231, g71402, g9328, augustus_masked-scaffold12175-abinit-gene-0.0, snap_masked-scaffold05200-abinit-gene-0.6, g56060, augustus_masked-scaffold30805-abinit-gene-0.0, augustus_masked-scaffold04799-abinit-gene-0.1, g34851,
g67285, g39205, maker-scaffold01728-snap-gene-0.29, g3946, augustus_masked-scaffold31694-abinit-gene-0.1, augustus_masked-scaffold01452-abinit-gene-0.7, g14031, g48213, g66703, augustus_masked-scaffold08013-abinit-gene-0.0, maker-scaffold01606-augustus-gene-0.29, g43643, g51512, g65613, g71541, maker-scaffold01408-snap-gene-0.30, g31537, g66770, augustus_masked-scaffold05569-abinit-gene-0.0, maker-scaffold03404-snap-gene-0.34, g56239, g51699, g71187, maker-scaffold07732-augustus-gene-0.4, g49056,
augustus_masked-scaffold00361-abinit-gene-0.7, maker-scaffold01828-augustus-gene-0.24, maker-scaffold10680-snap-gene-0.8, g45880, snap_masked-scaffold04670-abinit-gene-0.12, maker-scaffold06108-augustus-gene-0.11, g52832, augustus_masked-scaffold00311-abinit-gene-1.0, g40302, maker-scaffold00386-augustus-gene-1.13, maker-scaffold00832-snap-gene-0.68, g55349, augustus_masked-scaffold00110-abinit-gene-1.10, maker-scaffold00830-augustus-gene-0.44, maker-scaffold00559-snap-gene-0.26, g2612, g65434, g33535, g10810, maker-scaffold30766-snap-gene-0.3, maker-scaffold07054-snap-gene-0.9, snap_masked-scaffold36931-abinit-gene-0.3, g70258, g6135, maker-scaffold04159-snap-gene-0.28,
maker-scaffold00640-augustus-gene-0.46, maker-scaffold33296-augustus-gene-0.4, g37117, g41205, g40401, maker-scaffold00759-snap-gene-0.60, maker-scaffold01313-snap-gene-0.47, augustus_masked-scaffold22765-abinit-gene-0.0, g38912, snap_masked-scaffold03382-abinit-gene-0.16, maker-scaffold16895-snap-gene-0.4, g70364, maker-scaffold06121-augustus-gene-0.11, maker-scaffold04342-augustus-gene-0.13, g29011, g16773, g50229, maker-scaffold01302-augustus-gene-0.36, g77696, maker-scaffold07568-augustus-gene-0.15, maker-scaffold00392-augustus-gene-0.38, g22429, snap_masked-scaffold03982-abinit-gene-0.14, g43216, augustus_masked-scaffold00022-abinit-gene-0.6,
maker-scaffold14953-snap-gene-0.3, g15165, g23098, g70327, g41114, snap_masked-scaffold22865-abinit-gene-0.2, g24302, g64020, maker-scaffold01244-augustus-gene-0.40, g40675, g50604, maker-scaffold31002-snap-gene-0.3, g59279, snap_masked-scaffold00453-abinit-gene-0.11, augustus_masked-scaffold00732-abinit-gene-0.7, g43704, g79689, augustus_masked-scaffold03813-abinit-gene-0.5, g29287, maker-scaffold04070-snap-gene-0.13, g60886, g7584, g5443, maker-scaffold00657-snap-gene-0.38, maker-scaffold09896-snap-gene-0.12,
g32272, g75649, augustus_masked-scaffold03101-abinit-gene-0.2, snap_masked-scaffold03136-abinit-gene-0.9, g13886, g39021, snap_masked-scaffold03248-abinit-gene-0.4, maker-scaffold18454-augustus-gene-0.3, g56183, g18687, g21010, g21830, g24260, g11659, g47792, g48657, g47056, snap_masked-scaffold36251-abinit-gene-0.2, g52985, g59999, g42827, g57234, maker-scaffold07661-augustus-gene-0.12, snap_masked-scaffold02395-abinit-gene-0.24, maker-scaffold06014-snap-gene-0.9,
g30522, g14142, g56104, g58652, maker-scaffold05789-snap-gene-0.17, maker-scaffold02098-snap-gene-0.17, g34879, maker-scaffold35219-augustus-gene-0.2, g61398, snap_masked-scaffold10379-abinit-gene-0.3, g25200, g51085, maker-scaffold01311-snap-gene-0.30, maker-scaffold03656-augustus-gene-0.17, g14189, g12738, g34781, g78963, g39032, snap_masked-scaffold12342-abinit-gene-0.7, g79169, g78142, g55390, maker-scaffold04977-augustus-gene-0.13, maker-scaffold02119-snap-gene-0.38,
augustus_masked-scaffold16070-abinit-gene-0.0, maker-scaffold00590-snap-gene-0.40, g7282, maker-scaffold03853-snap-gene-0.27, g23564, augustus_masked-scaffold03557-abinit-gene-0.3, maker-scaffold11607-snap-gene-0.4, g78914, maker-scaffold11540-augustus-gene-0.6, g3270, g23101, maker-scaffold18386-augustus-gene-0.5, g39873, maker-scaffold01072-augustus-gene-0.28, snap_masked-scaffold01414-abinit-gene-0.22, augustus_masked-scaffold02407-abinit-gene-0.14, augustus_masked-scaffold05725-abinit-gene-0.0, g10110, g65734, maker-scaffold15481-augustus-gene-0.8, g45796, maker-scaffold02406-snap-gene-0.26, g13133, maker-scaffold13007-snap-gene-0.8, snap_masked-scaffold02019-abinit-gene-0.23,
g34451, maker-scaffold30760-snap-gene-0.5, augustus_masked-scaffold11883-abinit-gene-0.1, maker-scaffold00517-snap-gene-0.36, g75851, g20260, augustus_masked-scaffold06745-abinit-gene-0.3, maker-scaffold27102-snap-gene-0.4, g14807, g79725, maker-scaffold07163-augustus-gene-0.9, maker-scaffold10817-augustus-gene-0.6, g78192, g5026, snap_masked-scaffold02010-abinit-gene-0.12, maker-scaffold01228-augustus-gene-0.65, maker-scaffold25740-snap-gene-0.2, maker-scaffold06727-snap-gene-0.19, maker-scaffold03017-snap-gene-0.18, g49553, augustus_masked-scaffold00483-abinit-gene-1.2, g21549, maker-scaffold24161-augustus-gene-0.4, g69863, g74675,
maker-scaffold02071-augustus-gene-0.30, g8253, g76983, g35529, g65082, augustus_masked-scaffold26985-abinit-gene-0.1, g24300, g49018, g16935, g59557, g52488, maker-scaffold16485-augustus-gene-0.6, snap_masked-scaffold38216-abinit-gene-0.2, g34984, g74292, g31756, augustus_masked-scaffold02806-abinit-gene-0.2, maker-scaffold00591-snap-gene-0.54, augustus_masked-scaffold34392-abinit-gene-0.0, augustus_masked-scaffold18998-abinit-gene-0.0, maker-scaffold10062-snap-gene-0.11, maker-scaffold10979-augustus-gene-0.4, snap_masked-scaffold00116-abinit-gene-0.26, g11195, g67737,
g15847, maker-scaffold04746-snap-gene-0.22, g64451, g40772, g67151, g68363, g15578, g25170, g51027, g72158, snap_masked-scaffold15802-abinit-gene-0.2, g46277, g51106, g76266, g30720, augustus_masked-scaffold17911-abinit-gene-0.1, maker-scaffold01812-snap-gene-0.40, maker-scaffold00186-snap-gene-0.41, g72164, g60012, g7732, g10060, g44385, g78269, snap_masked-scaffold01968-abinit-gene-0.16,
g22674, g51689, g8434, g1630, maker-scaffold00300-augustus-gene-0.25, g22921, g56694, g4995, maker-scaffold00143-augustus-gene-1.24, g42315, augustus_masked-scaffold02068-abinit-gene-0.2, g42807, augustus_masked-scaffold07042-abinit-gene-0.1, g34126, augustus_masked-scaffold23109-abinit-gene-0.0, maker-scaffold02862-augustus-gene-0.21, g74606, g17219, maker-scaffold09499-augustus-gene-0.4, maker-scaffold06098-augustus-gene-0.9, g57696, augustus_masked-scaffold02094-abinit-gene-0.7, snap_masked-scaffold00103-abinit-gene-0.23, g29414, augustus_masked-scaffold09310-abinit-gene-0.0,
snap_masked-scaffold00049-abinit-gene-0.26, maker-scaffold05628-snap-gene-0.17, maker-scaffold03430-augustus-gene-0.29, g51673, g27733, maker-scaffold00172-augustus-gene-1.38, g47339, maker-scaffold00859-snap-gene-0.55, g73303, g33310, g73226, g67768, augustus_masked-scaffold09573-abinit-gene-0.1, maker-scaffold05983-augustus-gene-0.13, maker-scaffold08057-augustus-gene-0.13, g41279, g2726, augustus_masked-scaffold02654-abinit-gene-0.9, g66524, g18420, g45525, snap_masked-scaffold02299-abinit-gene-0.24, maker-scaffold02583-augustus-gene-0.32, maker-scaffold05435-augustus-gene-0.16, g17964,
g78177, g36492, g56286, g36272, g15092, g29053, g4897, maker-scaffold00300-snap-gene-1.26, g39471, g67120, maker-scaffold04222-augustus-gene-0.12, maker-scaffold07465-augustus-gene-0.13, g33593, maker-scaffold04730-augustus-gene-0.13, g35908, augustus_masked-scaffold00396-abinit-gene-0.8, g79193, maker-scaffold06865-augustus-gene-0.8, g61994, g31001, maker-scaffold00282-snap-gene-0.43, augustus_masked-scaffold01161-abinit-gene-0.0, maker-scaffold04924-snap-gene-0.15, g12650, maker-scaffold03042-augustus-gene-0.20,
g47024, g71862, maker-scaffold01669-snap-gene-0.32, maker-scaffold10005-augustus-gene-0.5, augustus_masked-scaffold02329-abinit-gene-0.0, g17119, g39606, maker-scaffold00188-augustus-gene-0.36, g18822, g38236, augustus_masked-scaffold03939-abinit-gene-0.6, g73457, augustus_masked-scaffold00033-abinit-gene-2.0, maker-scaffold00258-augustus-gene-0.42, maker-scaffold00045-snap-gene-1.67, maker-scaffold01186-snap-gene-0.47, g6095, augustus_masked-scaffold09467-abinit-gene-0.1, augustus_masked-scaffold01118-abinit-gene-0.3, g9678, g10074, maker-scaffold09633-augustus-gene-0.11, maker-scaffold01351-snap-gene-0.32, g10437, g80273,
augustus_masked-scaffold01304-abinit-gene-0.4, maker-scaffold15825-augustus-gene-0.6, maker-scaffold14132-snap-gene-0.7, g36821, g63320, augustus_masked-scaffold08772-abinit-gene-0.1, snap_masked-scaffold29024-abinit-gene-0.1, g41988, g2852, g36958, maker-scaffold15950-snap-gene-0.6, g60357, g56318, g61613, g74795, g24651, g40660, g24439, g23810, g4100, maker-scaffold13648-snap-gene-0.7, g10961, g32042, g54678, maker-scaffold00017-snap-gene-1.65,
augustus_masked-scaffold06396-abinit-gene-0.2, g62745, g13237, g77980, maker-scaffold17066-augustus-gene-0.2, g39769, maker-scaffold06604-augustus-gene-0.13, augustus_masked-scaffold35667-abinit-gene-0.1, g15483, maker-scaffold35176-snap-gene-0.6, maker-scaffold01856-augustus-gene-0.26, g1773, maker-scaffold08240-augustus-gene-0.10, maker-scaffold03755-augustus-gene-0.21, augustus_masked-scaffold09661-abinit-gene-0.1, g77669, g39056, g24587, augustus_masked-scaffold08599-abinit-gene-0.3, g21239, g49153, snap_masked-scaffold00386-abinit-gene-0.14, g64816, maker-scaffold02148-augustus-gene-0.31, g36612,
maker-scaffold09869-augustus-gene-0.10, g44365, augustus_masked-scaffold00019-abinit-gene-1.8, maker-scaffold39333-snap-gene-0.3, g74293, maker-scaffold05917-snap-gene-0.12, maker-scaffold24601-snap-gene-0.6, augustus_masked-scaffold33994-abinit-gene-0.1, g37247, g49783, augustus_masked-scaffold00381-abinit-gene-0.2, maker-scaffold17403-snap-gene-0.6, augustus_masked-scaffold12953-abinit-gene-0.0, g25099, maker-scaffold09076-augustus-gene-0.11, g61619, g9855, g18786, maker-scaffold00023-augustus-gene-1.28, augustus_masked-scaffold01070-abinit-gene-0.2, g41657, g48320, maker-scaffold24313-snap-gene-0.6, g21399, augustus_masked-scaffold11516-abinit-gene-0.0,
g18283, g35232, g66600, augustus_masked-scaffold00981-abinit-gene-0.1, maker-scaffold02055-snap-gene-0.23, g27706, g76321, maker-scaffold00213-snap-gene-0.38, augustus_masked-scaffold04937-abinit-gene-0.1, g6386, g64681, g79571, maker-scaffold00882-augustus-gene-0.38, g26296, g1305, g67404, g3726, snap_masked-scaffold06944-abinit-gene-0.7, maker-scaffold01747-snap-gene-0.37, g16354, g19752, maker-scaffold00344-snap-gene-1.15, g71674, g32155, g63518,
g43039, maker-scaffold02226-augustus-gene-0.29, maker-scaffold01026-augustus-gene-0.30, maker-scaffold12049-augustus-gene-0.3, maker-scaffold06444-augustus-gene-0.12, augustus_masked-scaffold09943-abinit-gene-0.1, g48771, g4906, g16152, maker-scaffold07731-snap-gene-0.13, maker-scaffold03126-snap-gene-0.22, g66949, maker-scaffold05561-augustus-gene-0.11, g73974, maker-scaffold04875-augustus-gene-0.15, snap_masked-scaffold40655-abinit-gene-0.1, g33891, maker-scaffold01859-snap-gene-0.28, g47972, augustus_masked-scaffold27465-abinit-gene-0.0, g27383, maker-scaffold00062-augustus-gene-0.20, maker-scaffold16119-snap-gene-0.10, g32425, g3199

Regulon: maker-scaffold00548-augustus-gene-0.36 targets
